# Protein biosynthesis > ribosome biogenesis > rRNA biosynthesis > ITS2 rRNA removal > rRNA processing factor (APUM24)

Organism: Cucumis sativus L.
Source: MapMan bin assignment (PLAZA 5.0)

Genes assigned to this bin (1):
- CsaV3_6G022660

Identifier: 17.1.1.9.3
Parent bin: Protein biosynthesis > ribosome biogenesis > rRNA biosynthesis > ITS2 rRNA removal
